Organism: Rhodoferax fermentans. Proteins placed by automatic annotation (unreviewed entries).

Sub-pathway: L-histidine from 5-phospho-alpha-D-ribose 1-diphosphate
Step 1 of 9: ATP phosphoribosyltransferase (EC 2.4.2.17). Genes: hisG (RF819_06295, A0A1T1AQL9)
  1-(5-phospho-beta-D-ribosyl)-ATP + diphosphate = 5-phospho-alpha-D-ribose 1-diphosphate + ATP [RHEA:18473]
Step 2 of 9: phosphoribosyl-ATP diphosphatase (EC 3.6.1.31). Genes: hisE (RF819_06210, A0A1T1AXS4)
  1-(5-phospho-beta-D-ribosyl)-ATP + H2O = 1-(5-phospho-beta-D-ribosyl)-5'-AMP + diphosphate + H(+) [RHEA:22828]
Step 3 of 9: phosphoribosyl-AMP cyclohydrolase (EC 3.5.4.19); phosphoribosyl-ATP diphosphatase (EC 3.6.1.31). Genes: hisI (RF819_06215, A0A1T1AQI6)
  1-(5-phospho-beta-D-ribosyl)-5'-AMP + H2O = 1-(5-phospho-beta-D-ribosyl)-5-[(5-phospho-beta-D-ribosylamino)methylideneamino]imidazole-4-carboxamide [RHEA:20049]
  1-(5-phospho-beta-D-ribosyl)-ATP + H2O = 1-(5-phospho-beta-D-ribosyl)-5'-AMP + diphosphate + H(+) [RHEA:22828]
Step 4 of 9: 1-(5-phosphoribosyl)-5-[(5-phosphoribosylamino)methylideneamino]imidazole-4-carboxamide isomerase (EC 5.3.1.16). Genes: hisA (RF819_06225, A0A1T1AQK5)
  1-(5-phospho-beta-D-ribosyl)-5-[(5-phospho-beta-D-ribosylamino)methylideneamino]imidazole-4-carboxamide = 5-[(5-phospho-1-deoxy-D-ribulos-1-ylimino)methylamino]-1-(5-phospho-beta-D-ribosyl)imidazole-4-carboxamide [RHEA:15469]
Step 5 of 9: imidazole glycerol-phosphate synthase (EC 4.3.2.10). Genes: hisF (RF819_06220, A0A1T1AQV5)
  5-[(5-phospho-1-deoxy-D-ribulos-1-ylimino)methylamino]-1-(5-phospho-beta-D-ribosyl)imidazole-4-carboxamide + L-glutamine = D-erythro-1-(imidazol-4-yl)glycerol 3-phosphate + 5-amino-1-(5-phospho-beta-D-ribosyl)imidazole-4-carboxamide + L-glutamate + H(+) [RHEA:24793]
Step 5 of 9: imidazole glycerol-phosphate synthase (EC 4.3.2.10); glutaminase (EC 3.5.1.2). Genes: hisH (RF819_06230, A0A1T1AQW9)
  5-[(5-phospho-1-deoxy-D-ribulos-1-ylimino)methylamino]-1-(5-phospho-beta-D-ribosyl)imidazole-4-carboxamide + L-glutamine = D-erythro-1-(imidazol-4-yl)glycerol 3-phosphate + 5-amino-1-(5-phospho-beta-D-ribosyl)imidazole-4-carboxamide + L-glutamate + H(+) [RHEA:24793]
  L-glutamine + H2O = L-glutamate + NH4(+) [RHEA:15889]
Step 6 of 9: imidazoleglycerol-phosphate dehydratase (EC 4.2.1.19). Genes: hisB (RF819_06235, A0A1T1AQK9)
  D-erythro-1-(imidazol-4-yl)glycerol 3-phosphate = 3-(imidazol-4-yl)-2-oxopropyl phosphate + H2O [RHEA:11040]
Step 7 of 9: histidinol-phosphate transaminase (EC 2.6.1.9). Genes: hisC (RF819_05410, A0A1T1AQ97), hisC (RF819_06240, A0A1T1AQN6)
  L-histidinol phosphate + 2-oxoglutarate = 3-(imidazol-4-yl)-2-oxopropyl phosphate + L-glutamate [RHEA:23744]
Step 9 of 9: histidinol dehydrogenase (EC 1.1.1.23). Genes: hisD (RF819_06275, A0A1T1AQJ6)
  L-histidinol + 2 NAD(+) + H2O = L-histidine + 2 NADH + 3 H(+) [RHEA:20641]

Not placed at a step:
Other members. Genes: hisZ (RF819_14675, A0A1T1AV27)

Pathway: L-histidine biosynthesis (amino-acid biosynthesis) in Rhodoferax fermentans.
